Pathway: Base excision repair - Caloenas nicobarica (Nicobar pigeon)
KEGG pathway cnic03410
Organism: Caloenas nicobarica (Nicobar pigeon) (Eukaryotes > Animals > Birds > other Neoaves)
The steps and any description are KEGG's general ones. This genome's genes are matched to them by orthology.
Only part of this genome's gene assignments is listed here.
Class: Genetic Information Processing > Replication and repair

Base excision repair (BER) is the predominant DNA damage repair pathway for the processing of small base lesions, derived from oxidation and alkylation damages. BER is normally defined as DNA repair initiated by lesion-specific DNA glycosylases and completed by either of the two sub-pathways: short-patch BER where only one nucleotide is replaced and long-patch BER where 2-13 nucleotides are replaced. Each sub-pathway of BER relies on the formation of protein complexes that assemble at the site of the DNA lesion and facilitate repair in a coordinated fashion. This process of complex formation appears to provide an increase in specificity and efficiency to the BER pathway, thereby facilitating the maintenance of genome integrity by preventing the accumulation of highly toxic repair intermediates.

Genes
- POLE (135995080): DNA polymerase epsilon subunit 1 [K02324; EC 2.7.7.7]
- POLE2 (135989015): DNA polymerase epsilon subunit 2 [K02325; EC 2.7.7.7]
- POLE3 (135996559): DNA polymerase epsilon subunit 3 [K02326; EC 2.7.7.7]
- POLD1 (136001260): DNA polymerase delta subunit 1 [K02327; EC 2.7.7.7]
- POLD2 (135998365): DNA polymerase delta subunit 2 [K02328]
- POLB (135998532): DNA polymerase beta [K02330; EC 2.7.7.7, 4.2.99.-]
- POLG (135992369): DNA polymerase gamma 1 [K02332; EC 2.7.7.7]
- POLG2 (135996169): DNA polymerase gamma 2 [K02333]
- POLD3 (135993170): DNA polymerase delta subunit 3 [K03504]
- POLD4 (135989193): DNA polymerase delta subunit 4 [K03505]
- POLE4 (135999178): DNA polymerase epsilon subunit 4 [K03506; EC 2.7.7.7]
- POLL (135991037): DNA polymerase lambda [K03512; EC 2.7.7.7, 4.2.99.-]
- MUTYH (136002592): A/G-specific adenine glycosylase [K03575; EC 3.2.2.31]
- UNG (135995276): uracil-DNA glycosylase [K03648; EC 3.2.2.27]
- MPG (135994285): DNA-3-methyladenine glycosylase [K03652; EC 3.2.2.21]
- OGG1 (135993227): N-glycosylase/DNA lyase [K03660; EC 3.2.2.-, 4.2.99.18]
- FEN1 (135989380): flap endonuclease-1 [K04799; EC 3.1.-.-]
- PCNA (135998542): proliferating cell nuclear antigen [K04802]
- PARG (135990922): poly(ADP-ribose) glycohydrolase [K07759; EC 3.2.1.143]
- PNKP (136002700): bifunctional polynucleotide phosphatase/kinase [K08073; EC 3.1.3.32, 2.7.1.78]
- NEIL1 (135992576): endonuclease VIII-like 1 [K10567; EC 3.2.2.-, 4.2.99.18]
- NEIL2 (135987666): endonuclease VIII-like 2 [K10568; EC 3.2.2.-, 4.2.99.18]
- NEIL3 (135988564): endonuclease VIII-like 3 [K10569; EC 3.2.2.-, 4.2.99.18]
- RFC1 (135987882): replication factor C subunit 1 [K10754]
- RFC4 (135991525): replication factor C subunit 2/4 [K10755]
- RFC2 (135995691): replication factor C subunit 2/4 [K10755]
- RFC3 (135993597): replication factor C subunit 3/5 [K10756]
- RFC5 (135995264): replication factor C subunit 3/5 [K10756]
- APEX1 (135999466): AP endonuclease 1 [K10771; EC 3.1.11.2]
- NTHL1 (135994590): endonuclease III [K10773; EC 3.2.2.-, 4.2.99.18]
- LIG3 (135995491): DNA ligase 3 [K10776; EC 6.5.1.1]
- PARP3 (135993193): protein mono-ADP-ribosyltransferase 3/4 [K10798; EC 2.4.2.-]
- SMUG1 (136000529): single-strand selective monofunctional uracil DNA glycosylase [K10800; EC 3.2.2.-]
- MBD4 (135993054): methyl-CpG-binding domain protein 4 [K10801; EC 3.2.2.-]
- HMGB1 (135997156): high mobility group protein B1 [K10802]
- TDP1 (135989236): tyrosyl-DNA phosphodiesterase 1 [K10862; EC 3.1.4.-]
- APTX (136002597): aprataxin [K10863; EC 3.6.1.70, 3.6.1.71, 3.6.1.72]
- ADPRS (135997809): poly(ADP-ribose) glycohydrolase ARH3 [K11687; EC 3.2.1.143]
- TDG (135987029): thymine-DNA glycosylase [K20813; EC 3.2.2.29]
- PARP1 (135987498): poly [ADP-ribose] polymerase 1 [K24070; EC 2.4.2.30]
